Pathway: Base excision repair - Candidatus Nitrososphaera evergladensis
KEGG pathway nev03410
Organism: Candidatus Nitrososphaera evergladensis (Prokaryotes > Archaea > Nitrososphaerota > Nitrososphaera)
Derived from the reference map by orthology, which does not show that the pathway is active here.
Class: Genetic Information Processing > Replication and repair

[Genes]
- NTE_01567: 3-methyladenine DNA glycosylase/8-oxoguanine DNA glycosylase [K03660; EC 3.2.2.-, 4.2.99.18]
- NTE_02683: DNA-(apurinic or apyrimidinic site) lyase/endonuclease III [K10773; EC 3.2.2.-, 4.2.99.18]
- NTE_01559: DNA-3-methyladenine glycosylase [K03652; EC 3.2.2.21]
- NTE_00934: monomeric archaeal DNA polymerase sliding clamp [K04802]
- NTE_01612: flap endonuclease 1 [K04799; EC 3.1.-.-]
- NTE_02196: ATP-dependent DNA ligase I [K10747; EC 6.5.1.1, 6.5.1.6, 6.5.1.7]
- NTE_03441: 3-methyladenine DNA glycosylase/8-oxoguanine DNA glycosylase [K01247; EC 3.2.2.21]
- NTE_03049: HhH-GPD superfamily base excision DNA repair protein [K01247; EC 3.2.2.21]
- NTE_01560: uracil-DNA glycosylase, family 4 [K21929; EC 3.2.2.27]
- NTE_01963: Endonuclease IV [K01151; EC 3.1.21.2]
- NTE_02404: putative DHD superfamily phosphohydrolase [K07462; EC 3.1.-.-]
- NTE_01754: single-stranded DNA-specific exonuclease [K07462; EC 3.1.-.-]
